Glycolate biosynthesis in Jhaorihella thermophila

Class: Organic acid metabolism. Proteins placed by automatic annotation (unreviewed entries).

Sub-pathway: glycolate from 2-phosphoglycolate
Step 1 of 1: phosphoglycolate phosphatase (EC 3.1.3.18). Genes: SAMN05421751_11188 (A0A1H5XK74)
  2-phosphoglycolate + H2O = glycolate + phosphate [RHEA:14369]
